Organism: Solanum lycopersicum
Source: MapMan bin assignment (MapMan store resource 539)

Genes assigned to this bin (1):
- LOC101268042 (uncharacterized LOC101268042)

MapMan bin: RNA processing > RNA homeostasis > NMD Nonsense-Mediated Decay > SMG1C protein kinase complex > kinase component SMG1
Identifier: 16.4.6.2.1
Parent bin: RNA processing > RNA homeostasis > NMD Nonsense-Mediated Decay > SMG1C protein kinase complex
